A KEGG organism pathway
Organism: Sphingorhabdus sp. YGSMI21 (Prokaryotes > Bacteria > Alphaproteobacteria > Sphingorhabdus)
Derived from the reference map by orthology, which does not show that the pathway is active here.

## Reaction sequence 1
(1) Pyruvate => (S)-2-Acetolactate. (S)-2-Acetolactate + CO2 <=> 2 Pyruvate (R00226, EC 2.2.1.6). Catalysed by acetolactate synthase I/II/III large subunit: CHN51_09845, CHN51_11585, CHN51_15775; acetolactate synthase I/III small subunit: CHN51_15780.
(2) (S)-2-Acetolactate <=> 3-Hydroxy-3-methyl-2-oxobutanoic acid (R05071, EC 1.1.1.86). Catalysed by ketol-acid reductoisomerase: CHN51_15785.
(3) 3-Hydroxy-3-methyl-2-oxobutanoic acid <=> (R)-2,3-Dihydroxy-3-methylbutanoate. (R)-2,3-Dihydroxy-3-methylbutanoate + NADP+ <=> 3-Hydroxy-3-methyl-2-oxobutanoic acid + NADPH + H+ (R04440, EC 1.1.1.86). Catalysed by ketol-acid reductoisomerase: CHN51_15785.
* Alternative to steps 2-3: (S)-2-Acetolactate => (R)-2,3-Dihydroxy-3-methylbutanoate. (R)-2,3-Dihydroxy-3-methylbutanoate + NADP+ <=> (S)-2-Acetolactate + NADPH + H+ (R04439, EC 1.1.1.86). Catalysed by ketol-acid reductoisomerase: CHN51_15785.
(4) (R)-2,3-Dihydroxy-3-methylbutanoate => 3-Methyl-2-oxobutanoic acid. (R)-2,3-Dihydroxy-3-methylbutanoate <=> 3-Methyl-2-oxobutanoic acid + H2O (R04441, EC 4.2.1.9). Catalysed by dihydroxy-acid dehydratase: ilvD (CHN51_15415).
(5) 3-Methyl-2-oxobutanoic acid => L-Valine. L-Valine + 2-Oxoglutarate <=> 3-Methyl-2-oxobutanoic acid + L-Glutamate (R01214, EC 2.6.1.42). Catalysed by branched-chain amino acid aminotransferase: CHN51_09235.
(6) New starting compound: 2-Oxobutanoate => (S)-2-Aceto-2-hydroxybutanoate. Pyruvate + 2-Oxobutanoate <=> (S)-2-Aceto-2-hydroxybutanoate + CO2 (R08648, EC 2.2.1.6). Catalysed by acetolactate synthase I/II/III large subunit: CHN51_09845, CHN51_11585, CHN51_15775; acetolactate synthase I/III small subunit: CHN51_15780.
(7) (S)-2-Aceto-2-hydroxybutanoate <=> (R)-3-Hydroxy-3-methyl-2-oxopentanoate (R05069, EC 1.1.1.86). Catalysed by ketol-acid reductoisomerase: CHN51_15785.
(8) (R)-3-Hydroxy-3-methyl-2-oxopentanoate <=> (R)-2,3-Dihydroxy-3-methylpentanoate. (R)-2,3-Dihydroxy-3-methylpentanoate + NADP+ <=> (R)-3-Hydroxy-3-methyl-2-oxopentanoate + NADPH + H+ (R05068, EC 1.1.1.86). Catalysed by ketol-acid reductoisomerase: CHN51_15785.
(9) (R)-2,3-Dihydroxy-3-methylpentanoate => (S)-3-Methyl-2-oxopentanoic acid. (R)-2,3-Dihydroxy-3-methylpentanoate <=> (S)-3-Methyl-2-oxopentanoic acid + H2O (R05070, EC 4.2.1.9). Catalysed by dihydroxy-acid dehydratase: ilvD.
(10) (S)-3-Methyl-2-oxopentanoic acid => L-Isoleucine. L-Isoleucine + 2-Oxoglutarate <=> (S)-3-Methyl-2-oxopentanoic acid + L-Glutamate (R02199, EC 2.6.1.42). Catalysed by branched-chain amino acid aminotransferase: CHN51_09235.

## Reaction sequence 2
(1) 3-Methyl-2-oxobutanoic acid + Acetyl-CoA => alpha-Isopropylmalate. alpha-Isopropylmalate + CoA <=> Acetyl-CoA + 3-Methyl-2-oxobutanoic acid + H2O (R01213, EC 2.3.3.13). Catalysed by 2-isopropylmalate synthase: leuA (CHN51_15795).
(2) alpha-Isopropylmalate <=> (2R,3S)-3-Isopropylmalate. alpha-Isopropylmalate <=> 2-Isopropylmaleate + H2O (R03968, EC 4.2.1.33). Catalysed by 3-isopropylmalate/(R)-2-methylmalate dehydratase large subunit: CHN51_04210, leuC (CHN51_07570), leuC (CHN51_10580); 3-isopropylmalate/(R)-2-methylmalate dehydratase small subunit: leuD (CHN51_04205), leuD (CHN51_07565), leuD (CHN51_10590). Then: (2R,3S)-3-Isopropylmalate <=> 2-Isopropylmaleate + H2O (R04001, EC 4.2.1.33). Catalysed by 3-isopropylmalate/(R)-2-methylmalate dehydratase large subunit: CHN51_04210, leuC; 3-isopropylmalate/(R)-2-methylmalate dehydratase small subunit: leuD.
(3) (2R,3S)-3-Isopropylmalate => 4-Methyl-2-oxopentanoate. (2R,3S)-3-Isopropylmalate + NAD+ <=> (2S)-2-Isopropyl-3-oxosuccinate + NADH + H+ (R04426, EC 1.1.1.85). Catalysed by 3-isopropylmalate dehydrogenase: leuB (CHN51_17260). Then: 4-Methyl-2-oxopentanoate + CO2 <=> (2S)-2-Isopropyl-3-oxosuccinate (R01652). Non-enzymatic.

## Reaction sequence 3 (genes listed for only part of it)
(1) Pyruvate => (R)-2-Methylmalate. Reaction R07399. No gene is listed for this step.
(2) (R)-2-Methylmalate => 2-Methylmaleate. (R)-2-Methylmalate <=> 2-Methylmaleate + H2O (R03896, EC 4.2.1.35). Catalysed by 3-isopropylmalate/(R)-2-methylmalate dehydratase large subunit: CHN51_04210, leuC; 3-isopropylmalate/(R)-2-methylmalate dehydratase small subunit: leuD.
(3) 2-Methylmaleate => D-erythro-3-Methylmalate. 2-Methylmaleate + H2O <=> D-erythro-3-Methylmalate (R03898, EC 4.2.1.35). Catalysed by 3-isopropylmalate/(R)-2-methylmalate dehydratase large subunit: CHN51_04210, leuC; 3-isopropylmalate/(R)-2-methylmalate dehydratase small subunit: leuD.
(4) D-erythro-3-Methylmalate => 2-Oxobutanoate. 2-Oxobutanoate + CO2 + NADH + H+ <=> D-erythro-3-Methylmalate + NAD+ (R00994, EC 1.1.1.85). Catalysed by 3-isopropylmalate dehydrogenase: leuB.

## Further reactions
* L-Threonine => 2-Oxobutanoate. L-Threonine <=> 2-Oxobutanoate + Ammonia (R00996, EC 4.3.1.19). Catalysed by threonine dehydratase: CHN51_14250, CHN51_15370.
* 3-Methyl-2-oxobutanoic acid => L-Valine. L-Valine + H2O + NAD+ <=> 3-Methyl-2-oxobutanoic acid + Ammonia + NADH + H+ (R01434, EC 1.4.1.9). Catalysed by leucine dehydrogenase: CHN51_17785.
* (S)-3-Methyl-2-oxopentanoic acid => L-Isoleucine. L-Isoleucine + NAD+ + H2O <=> (S)-3-Methyl-2-oxopentanoic acid + Ammonia + NADH + H+ (R02196, EC 1.4.1.9). Catalysed by leucine dehydrogenase: CHN51_17785.
* L-Leucine <=> 4-Methyl-2-oxopentanoate. L-Leucine + H2O + NAD+ <=> 4-Methyl-2-oxopentanoate + Ammonia + NADH + H+ (R01088, EC 1.4.1.9). Catalysed by leucine dehydrogenase: CHN51_17785.
* L-Leucine <=> 4-Methyl-2-oxopentanoate. L-Leucine + 2-Oxoglutarate <=> 4-Methyl-2-oxopentanoate + L-Glutamate (R01090, EC 2.6.1.42). Catalysed by branched-chain amino acid aminotransferase: CHN51_09235.

## Compounds on the reference map, across all species
Pyruvate; Acetyl-CoA; 2-Oxobutanoate; L-Leucine; 3-Methyl-2-oxobutanoic acid; L-Valine; L-Threonine; 4-Methyl-2-oxopentanoate; L-Isoleucine; (S)-3-Methyl-2-oxopentanoic acid; 2-Methylmaleate; alpha-Isopropylmalate; (R)-2-Methylmalate; 2-Isopropylmaleate; 3-Hydroxy-3-methyl-2-oxobutanoic acid; (2S)-2-Isopropyl-3-oxosuccinate; (R)-2,3-Dihydroxy-3-methylbutanoate; (2R,3S)-3-Isopropylmalate; (S)-2-Aceto-2-hydroxybutanoate; (R)-2,3-Dihydroxy-3-methylpentanoate; (S)-2-Acetolactate; D-erythro-3-Methylmalate; (R)-3-Hydroxy-3-methyl-2-oxopentanoate

The pathway described above: Valine, leucine and isoleucine biosynthesis - Sphingorhabdus sp. YGSMI21
KEGG pathway sphy00290
Class: Metabolism > Amino acid metabolism

## Modules complete in this genome
* Valine/isoleucine biosynthesis, pyruvate => valine / 2-oxobutanoate => isoleucine (M00019)
* Isoleucine biosynthesis, threonine => 2-oxobutanoate => isoleucine (M00570)
* Leucine biosynthesis, 2-oxoisovalerate => 2-oxoisocaproate (M00432)

## Related pathways
* Glycine, serine and threonine metabolism; Valine, leucine and isoleucine degradation; Pyruvate metabolism
